Polypeptide chain elongation in Trypanosoma theileri

Class: Protein biosynthesis. Proteins placed by automatic annotation (unreviewed entries).

Other members. Genes: TM35_000024780 (A0A1X0P8A5)
